Phosphatidylglycerol biosynthesis in Marinobacter nitratireducens

Class: Phospholipid metabolism. Proteins placed by automatic annotation (unreviewed entries).

Sub-pathway: phosphatidylglycerol from CDP-diacylglycerol
Step 2 of 2: phosphatidylglycerophosphatase (EC 3.1.3.27). Genes: D777_00227 (A0A072MXL7)
  a 1,2-diacyl-sn-glycero-3-phospho-(1'-sn-glycero-3'-phosphate) + H2O = a 1,2-diacyl-sn-glycero-3-phospho-(1'-sn-glycerol) + phosphate [RHEA:33751]
